Organism: Kalanchoe fedtschenkoi
Source: KfedtschenkoiCyc enzyme list, placed on PMN pathways by enzyme name (computationally predicted pathway/genome database)

Steps:
1. L-phenylalanine => trans-cinnamate + ammonium (EC 4.3.1.25, 4.3.1.24)
   enzyme: phenylalanine ammonia-lyase, encoded by Kaladp0008s0417, Kaladp0515s0125, Kaladp0059s0168, Kaladp0059s0172, Kaladp0002s0083, Kaladp0002s0084, Kaladp0058s0598
2. H+ + trans-cinnamate + dioxygen + NADPH => H2O + NADP+ + 4-coumarate (EC 1.14.13.11)
   enzyme: cinnamate 4-hydroxylase, encoded by Kaladp0053s0652, Kaladp0098s0220, Kaladp0011s0999, Kaladp0059s0014
3. 4-coumarate => (E)-2,4-dihydroxycinnamate (EC 1)
   no enzyme is linked to this step in the database
4. (E)-2,4-dihydroxycinnamate => (Z)-2,4-dihydroxycinnamate (EC 5.2)
   no enzyme is linked to this step in the database
5. (Z)-2,4-dihydroxycinnamate => umbelliferone
   no enzyme is linked to this step in the database
6. umbelliferone => esculetin
   no enzyme is linked to this step in the database
7. S-adenosyl-L-methionine + esculetin => scopoletin + S-adenosyl-L-homocysteine + H+ (EC 2.1.1)
   no enzyme is linked to this step in the database
8. H+ + 4-coumarate + NADPH + dioxygen => trans-caffeate + H2O + NADP+ (EC 1.14.14.96)
   enzyme: 4-coumarte,NADPH:oxygen oxidoreductase (3-hydroxylating), encoded by Kaladp0095s0570
   follows step 2
9. S-adenosyl-L-methionine + trans-caffeate => H+ + ferulate + S-adenosyl-L-homocysteine (EC 2.1.1.68)
   enzyme: caffeate O-methyltransferase, encoded by Kaladp0008s0693, Kaladp0008s0316, Kaladp0042s0073, Kaladp0011s0658, Kaladp0496s0019, Kaladp0025s0047, Kaladp0040s0579, Kaladp0886s0001, Kaladp0034s0179, Kaladp0005s0060, Kaladp0003s0115, Kaladp0001s0205, Kaladp0048s0467
10. ferulate + 2-oxoglutarate + dioxygen => (E)-6'-hydroxyferulate + succinate + CO2
   no enzyme is linked to this step in the database
11. (E)-6'-hydroxyferulate => (Z)-6'-hydroxyferulate (EC 5.2)
   no enzyme is linked to this step in the database
12. (Z)-6'-hydroxyferulate => scopoletin
   no enzyme is linked to this step in the database
13. UDP-α-D-glucose + scopoletin => H+ + scopolin + UDP (EC 2.4.1.128)
   no enzyme is linked to this step in the database
   follows step 7
14. esculetin + D-glucopyranose <=> esculin + H2O (EC 2.4.1)
   no enzyme is linked to this step in the database
   follows step 6

Genes (25): Kaladp0008s0417, Kaladp0515s0125, Kaladp0059s0168, Kaladp0059s0172, Kaladp0002s0083, Kaladp0002s0084, Kaladp0058s0598, Kaladp0053s0652, Kaladp0098s0220, Kaladp0011s0999, Kaladp0059s0014, Kaladp0095s0570, Kaladp0008s0693, Kaladp0008s0316, Kaladp0042s0073, Kaladp0011s0658, Kaladp0496s0019, Kaladp0025s0047, Kaladp0040s0579, Kaladp0886s0001, Kaladp0034s0179, Kaladp0005s0060, Kaladp0003s0115, Kaladp0001s0205, Kaladp0048s0467

Pathway name: superpathway of scopolin and esculin biosynthesis

Identifier: PWY-7186
Synonyms: post-harvest physiological deterioration hydroxycoumarin and hydrocycoumarin glucoside biosynthesis; PPD hydroxycoumarin and hydrocycoumarin glucoside biosynthesis
Pathway class: Coumarins Biosynthesis
Sub-pathways: phenylpropanoid biosynthesis, initial reactions

Summary (from the reference record of this pathway):
General Background In cassava, rapid post-harvest physiological deterioration (PPD) causes significant losses for farmers each year. Cassava is an important staple food crop in developing countries and serves as the second highest source of calories in sub-Saharan Africa. Unfortunately, around a quarter of the annual cassava crop can be lost due to PPD in Africa [PMID 21526968]. Therefore, efforts are underway to characterize the biochemical pathways that contribute to PPD. The formation of scopolin,scopoletin, esculin, and esculetin begins in cassava plants shortly after they are cut and there is strong evidence that scopoletin contributes to the deterioration of cassava tubers. Scopoletin (7-hydroxy-6-methoxy coumarin) is a hydroxycoumarin. It is found in a number of plant species including Arabidopsis, cassava, sweet potato, sunflower, cotton and tobacco [PMID 19004461, 18547395]. Scopoletin is thought to be involved in plant defense responses. In tobacco, accumulation of scopoletin was shown to strongly correlate with tobacco mosaic virus-induced localized acquired resistance [PMID 12060240]. Scopoletin appears to have many pharmacological effects as well, such as antidepressant [PMID 20599906], anti-arthritic [PMID 21078410],and anti-gastro-esophageal inflammatory [PMID 21163341]. It may also help to ameliorate insulin resistance [PMID 20886413] treat of hypertriglyceridemia [PMID 17786283]. In addition, it was also shown to have antitermite activity [PMID 20563628]. About This Pathway Despite the importance of this pathway for plant and human health, many details on the reactions and enzymes involved in scopolin and scopoletin biosynythesis remain unclear, and may differ between different species. The first reaction, presumably catalyzed by a phenylalanine ammonia lyase in cassava, is likely found in all species. However, the downstream reactions including hydroxylations, isomerizations, etc., are generally less-well characterized and likely less conserved. For instance, genetic and biochemical evidence in Arabidopsis support the conclusion that in this species scopoletin is derived from feruloyl-CoA, not ferulate [PMID 18547395], as shown in the scopoletin biosynthesis parthway. However, experiments carried out using isotopically labeled substrates did not reveal a CoA dependence for scopolin biosynthesis in cassava as depicted in this pathway [PMID 19004461]. At least three different biosynthetic routes for scopolin have been suggested [PMID 19004461] however, isotopic feeding experiments reveal that the dominant pathway for scopolin biosynthesis proceeds through ferulate. In contrast, esculetin and esculin are primarily made via 2'4'-dihydroxycinnamate. Only a small amount of esculetin is methylated to form scopoletin in Manihot esculenta [PMID 19004461].
